Polypeptide chain elongation in Amniculicola lignicola CBS 123094

Class: Protein biosynthesis. Proteins placed by automatic annotation (unreviewed entries).

Member. Genes: P154DRAFT_484724 (A0A6A5WVB3)
  ATP + H2O = ADP + phosphate + H(+) [RHEA:13065]
Other members. Genes: MEF1 (P154DRAFT_491449, A0A6A5WT28)
